A KEGG organism pathway
Organism: Lacticaseibacillus paracasei BL23 (Prokaryotes > Bacteria > Bacilli > Lacticaseibacillus)
Derived from the reference map by orthology, which does not show that the pathway is active here.

## Reaction sequence 1
Step 1: L-Serine <=> O-Acetyl-L-serine. L-Serine + Acetyl-CoA <=> O-Acetyl-L-serine + CoA (R00586, EC 2.3.1.30). Catalysed by serine O-acetyltransferase: metA (LCABL_05440).
Step 2: O-Acetyl-L-serine + Hydrogen sulfide => L-Cysteine. O-Acetyl-L-serine + Hydrogen sulfide <=> L-Cysteine + Acetate (R00897, EC 2.5.1.47). Catalysed by cysteine synthase: cysK1 (LCABL_05450).

## Reaction sequence 2 (genes listed for only part of it)
Step 1: L-Aspartate => 4-Phospho-L-aspartate. ATP + L-Aspartate <=> ADP + 4-Phospho-L-aspartate (R00480, EC 2.7.2.4). Catalysed by aspartate kinase: thrA (LCABL_01010), apk (LCABL_23340).
Step 2: 4-Phospho-L-aspartate => L-Aspartate 4-semialdehyde. L-Aspartate 4-semialdehyde + Orthophosphate + NADP+ <=> 4-Phospho-L-aspartate + NADPH + H+ (R02291, EC 1.2.1.11). Catalysed by aspartate-semialdehyde dehydrogenase: asd (LCABL_01030).
Step 3: L-Aspartate 4-semialdehyde <=> L-Homoserine. L-Homoserine + NAD+ <=> L-Aspartate 4-semialdehyde + NADH + H+ (R01773, EC 1.1.1.3). Catalysed by homoserine dehydrogenase: thrA (LCABL_23330). Alternatively: L-Homoserine + NADP+ <=> L-Aspartate 4-semialdehyde + NADPH + H+ (R01775, EC 1.1.1.3). Catalysed by homoserine dehydrogenase: thrA.
Step 4: L-Homoserine <=> O-Succinyl-L-homoserine. Reaction R01777. No gene is listed for this step.
Step 5: O-Succinyl-L-homoserine => L-Cystathionine. Reaction R03260. No gene is listed for this step.
Step 6: From the product of step 3: L-Homoserine => O-Phospho-L-homoserine. ATP + L-Homoserine <=> ADP + O-Phospho-L-homoserine (R01771, EC 2.7.1.39). Catalysed by homoserine kinase: thrB (LCABL_23310).
Step 7: O-Phospho-L-homoserine => L-Cystathionine. Reaction R13363. No gene is listed for this step.
Step 8: L-Cystathionine => L-Homocysteine. L-Cystathionine + H2O <=> L-Homocysteine + Ammonia + Pyruvate (R01286, EC 4.4.1.13). Catalysed by cysteine-S-conjugate beta-lyase: metB (LCABL_06620); cysteine-S-conjugate beta-lyase: PatB (LCABL_02990), metC2 (LCABL_04030), malY (LCABL_10070).
Step 9: L-Homocysteine => L-Methionine. 5-Methyltetrahydropteroyltri-L-glutamate + L-Homocysteine <=> Tetrahydropteroyltri-L-glutamate + L-Methionine (R04405, EC 2.1.1.14). Catalysed by 5-methyltetrahydropteroyltriglutamate--homocysteine methyltransferase: metE (LCABL_06830).

## Reaction sequence 3 (genes listed for only part of it)
Step 1: L-Methionine => S-Adenosyl-L-methionine. Orthophosphate + Diphosphate + S-Adenosyl-L-methionine <=> ATP + L-Methionine + H2O (R00177, EC 2.5.1.6). Catalysed by S-adenosylmethionine synthetase: metK (LCABL_09430).
Step 2: S-Adenosyl-L-methionine => S-Adenosyl-L-homocysteine. Reaction R10404. No gene is listed for this step.
Step 3: S-Adenosyl-L-homocysteine => S-Ribosyl-L-homocysteine. S-Adenosyl-L-homocysteine + H2O <=> S-Ribosyl-L-homocysteine + Adenine (R00194, EC 3.2.2.9). Catalysed by adenosylhomocysteine nucleosidase: pfs (LCABL_15190).
Step 4: S-Ribosyl-L-homocysteine => L-Homocysteine. S-Ribosyl-L-homocysteine <=> (S)-4,5-Dihydroxypentane-2,3-dione + L-Homocysteine (R01291, EC 4.4.1.21). Catalysed by S-ribosylhomocysteine lyase: luxS (LCABL_08310).
Step 5: L-Homocysteine => L-Cystathionine. Reaction R10305. No gene is listed for this step.
Step 6: L-Cystathionine <=> L-Cysteine. Reaction R01001. No gene is listed for this step.

## Further reactions
* 5'-Methylthioadenosine => 5-Methylthio-D-ribose. 5'-Methylthioadenosine + H2O <=> Adenine + 5-Methylthio-D-ribose (R01401, EC 3.2.2.9). Catalysed by adenosylhomocysteine nucleosidase: pfs.
* 2-Oxobutanoate <=> (S)-2-Aminobutanoate. (S)-2-Aminobutanoate + 2-Oxoglutarate <=> 2-Oxobutanoate + L-Glutamate (R10991, EC 2.6.1.42). Catalysed by branched-chain amino acid aminotransferase: ilvE (LCABL_22070).
* L-Cysteine <=> Pyruvate. L-Cysteine + H2O <=> Hydrogen sulfide + Pyruvate + Ammonia (R00782, EC 4.4.1.13). Catalysed by cysteine-S-conjugate beta-lyase: metB; cysteine-S-conjugate beta-lyase: PatB, metC2, malY.
* 3-Sulfino-L-alanine <=> L-Alanine + Sulfur dioxide (R00863, EC 4.1.1.12). Catalysed by aspartate 4-decarboxylase: asdA (LCABL_29320).
* Mercaptopyruvate => 3-Mercaptolactate. 3-Mercaptolactate + NAD+ <=> Mercaptopyruvate + NADH + H+ (R03104, EC 1.1.1.27). Catalysed by L-lactate dehydrogenase: ldh (LCABL_06930), ldh (LCABL_27160), hicD3 (LCABL_27730).
* L-Cystine => Thiocysteine. L-Cystine + H2O <=> Pyruvate + Ammonia + Thiocysteine (R02408, EC 4.4.1.13). Catalysed by cysteine-S-conjugate beta-lyase: metB; cysteine-S-conjugate beta-lyase: PatB, metC2, malY.
* L-Serine => Dehydroalanine. L-Serine <=> Dehydroalanine + H2O (R00590, EC 4.3.1.17). Catalysed by L-serine dehydratase: sdhB-2 (LCABL_14180), sdhA-2 (LCABL_14190).
* O-Phospho-L-serine => L-Cysteine. O-Phospho-L-serine + Hydrogen sulfide <=> L-Cysteine + Orthophosphate (R07274, EC 2.5.1.47). Catalysed by cysteine synthase: cysK1.
* L-Methionine S-oxide => L-Methionine. L-Methionine + Thioredoxin disulfide + H2O <=> L-Methionine S-oxide + Thioredoxin (R02025, EC 1.8.4.14). Catalysed by L-methionine (R)-S-oxide reductase: LCABL_14760.

This pathway is Cysteine and methionine metabolism - Lacticaseibacillus paracasei BL23.
KEGG pathway lcb00270
Class: Metabolism > Amino acid metabolism

## Modules complete in this genome
* Cysteine biosynthesis, serine => cysteine (M00021)
